Lipid metabolism > fatty acid metabolism > acetyl-CoA carboxylation > polymeric acetyl-CoA carboxylase complex
Chenopodium quinoa, MapMan bin assignment (MapMan store resource 546)

Identifier: 5.1.3.2
Parent bin: Lipid metabolism > fatty acid metabolism > acetyl-CoA carboxylation
Child terms with annotated genes: Lipid metabolism > fatty acid metabolism > acetyl-CoA carboxylation > polymeric acetyl-CoA carboxylase complex > carboxyltransferase subunit alpha (6); Lipid metabolism > fatty acid metabolism > acetyl-CoA carboxylation > polymeric acetyl-CoA carboxylase complex > carboxyltransferase subunit beta (6); Lipid metabolism > fatty acid metabolism > acetyl-CoA carboxylation > polymeric acetyl-CoA carboxylase complex > BC-BCCP-BADC subcomplex (9); Lipid metabolism > fatty acid metabolism > acetyl-CoA carboxylation > polymeric acetyl-CoA carboxylase complex > regulatory protein (CTI) (3)

Lipid metabolism > fatty acid metabolism > acetyl-CoA carboxylation > polymeric acetyl-CoA carboxylase complex > carboxyltransferase subunit alpha (6):
aur62004321-ra, aur62033323-ra, aur62033336-ra, aur62037670-ra, aur62041363-ra, aur62042410-ra

Lipid metabolism > fatty acid metabolism > acetyl-CoA carboxylation > polymeric acetyl-CoA carboxylase complex > carboxyltransferase subunit beta (6):
aur62004684-ra aur62006476-ra aur62032522-ra aur62041919-ra aur62042261-ra yp_009380139.1

Lipid metabolism > fatty acid metabolism > acetyl-CoA carboxylation > polymeric acetyl-CoA carboxylase complex > BC-BCCP-BADC subcomplex (9):
- aur62011559-ra
- aur62011858-ra
- aur62012319-ra
- aur62016378-ra
- aur62018912-ra
- aur62022959-ra
- aur62024703-ra
- aur62027735-ra
- aur62040776-ra

Lipid metabolism > fatty acid metabolism > acetyl-CoA carboxylation > polymeric acetyl-CoA carboxylase complex > regulatory protein (CTI) (3):
aur62002090-ra, aur62028208-ra, aur62035152-ra
